Glycolysis in Colletotrichum shisoi

Class: Carbohydrate degradation. Proteins placed by automatic annotation (unreviewed entries).

Sub-pathway: D-glyceraldehyde 3-phosphate and glycerone phosphate from D-glucose
Step 1 of 4: hexokinase (EC 2.7.1.1). Genes: HxkA-1 (CSHISOI_01842, A0A5Q4C424)
  a D-hexose + ATP = a D-hexose 6-phosphate + ADP + H(+) [RHEA:22740]
  D-fructose + ATP = D-fructose 6-phosphate + ADP + H(+) [RHEA:16125]
Step 2 of 4: glucose-6-phosphate isomerase (EC 5.3.1.9). Genes: Pgi-1 (CSHISOI_09469, A0A5Q4BGT0)
  alpha-D-glucose 6-phosphate = beta-D-fructose 6-phosphate [RHEA:11816]
Step 3 of 4: 6-phosphofructokinase (EC 2.7.1.11). Genes: PfkA (CSHISOI_02231, A0A5Q4C1L2)
  beta-D-fructose 6-phosphate + ATP = beta-D-fructose 1,6-bisphosphate + ADP + H(+) [RHEA:16109]
Step 4 of 4: fructose-bisphosphate aldolase (EC 4.1.2.13). Genes: CSHISOI_09486 (A0A5Q4BHA0), CSHISOI_05417 (A0A5Q4BSN6), Fba (CSHISOI_00687, A0A5Q4C6I4)
  beta-D-fructose 1,6-bisphosphate = D-glyceraldehyde 3-phosphate + dihydroxyacetone phosphate [RHEA:14729]

Sub-pathway: D-glyceraldehyde 3-phosphate from glycerone phosphate
Step 1 of 1: triose-phosphate isomerase (EC 5.3.1.1). Genes: CSHISOI_10021 (A0A5Q4BFD6), Tpi-1 (CSHISOI_05054, A0A5Q4BTQ0)
  D-glyceraldehyde 3-phosphate = dihydroxyacetone phosphate [RHEA:18585]

Sub-pathway: pyruvate from D-glyceraldehyde 3-phosphate
Step 1 of 5: glyceraldehyde-3-phosphate dehydrogenase (phosphorylating) (EC 1.2.1.12); glyceraldehyde-3-phosphate dehydrogenase (NAD(P)(+)) (phosphorylating) (EC 1.2.1.59). Genes: GPDA (CSHISOI_06708, A0A5Q4BPQ1)
  D-glyceraldehyde 3-phosphate + phosphate + NAD(+) = (2R)-3-phospho-glyceroyl phosphate + NADH + H(+) [RHEA:10300]
Step 3 of 5: phosphoglycerate mutase (2,3-diphosphoglycerate-dependent) (EC 5.4.2.11); phosphoglycerate mutase (2,3-diphosphoglycerate-independent) (EC 5.4.2.12). Genes: Ipgm-1 (CSHISOI_04643, A0A5Q4BUN6)
  (2R)-2-phosphoglycerate = (2R)-3-phosphoglycerate [RHEA:15901]
Step 4 of 5: phosphopyruvate hydratase (EC 4.2.1.11). Genes: Emp-7 (CSHISOI_01022, A0A5Q4C672)
  (2R)-2-phosphoglycerate = phosphoenolpyruvate + H2O [RHEA:10164]
Step 5 of 5: pyruvate kinase (EC 2.7.1.40). Genes: Pki1 (CSHISOI_06129, A0A5Q4BQQ7)
  pyruvate + ATP = phosphoenolpyruvate + ADP + H(+) [RHEA:18157]

Not placed at a step:
Other members. Genes: HxkA-3 (CSHISOI_11618, A0A5Q4BA50), GlkA-2 (CSHISOI_08011, A0A5Q4BKD1), GlkA-1 (CSHISOI_05425, A0A5Q4BTC8), HxkA-2 (CSHISOI_03315, A0A5Q4BZC4)
